GMP biosynthesis in Falsirhodobacter algicola

Class: Purine metabolism. Proteins placed by automatic annotation (unreviewed entries).

Sub-pathway: GMP from XMP (L-Gln route)
Step 1 of 1: GMP synthase (glutamine-hydrolyzing) (EC 6.3.5.2). Genes: guaA (GR316_01585, A0A8J8MRQ5)
  XMP + L-glutamine + ATP + H2O = GMP + L-glutamate + AMP + diphosphate + 2 H(+) [RHEA:11680]
